IMP biosynthesis via de novo pathway in Kutzneria viridogrisea DSM 43870

Class: Purine metabolism. Proteins placed by automatic annotation (unreviewed entries).

Sub-pathway: 5-amino-1-(5-phospho-D-ribosyl)imidazole from N(2)-formyl-N(1)-(5-phospho-D-ribosyl)glycinamide
Step 1 of 2: phosphoribosylformylglycinamidine synthase (EC 6.3.5.3). Genes: purS (KALB_8561, W5WM20), purL (KALB_8559, W5WMA6)
  N(2)-formyl-N(1)-(5-phospho-beta-D-ribosyl)glycinamide + L-glutamine + ATP + H2O = 2-formamido-N(1)-(5-O-phospho-beta-D-ribosyl)acetamidine + L-glutamate + ADP + phosphate + H(+) [RHEA:17129]
Step 1 of 2: phosphoribosylformylglycinamidine synthase (EC 6.3.5.3); glutaminase (EC 3.5.1.2). Genes: purQ (KALB_8560, W5WMY6)
  N(2)-formyl-N(1)-(5-phospho-beta-D-ribosyl)glycinamide + L-glutamine + ATP + H2O = 2-formamido-N(1)-(5-O-phospho-beta-D-ribosyl)acetamidine + L-glutamate + ADP + phosphate + H(+) [RHEA:17129]
  L-glutamine + H2O = L-glutamate + NH4(+) [RHEA:15889]
Step 2 of 2: phosphoribosylformylglycinamidine cyclo-ligase (EC 6.3.3.1). Genes: purM (KALB_8543, W5WUR9)
  2-formamido-N(1)-(5-O-phospho-beta-D-ribosyl)acetamidine + ATP = 5-amino-1-(5-phospho-beta-D-ribosyl)imidazole + ADP + phosphate + H(+) [RHEA:23032]

Sub-pathway: 5-amino-1-(5-phospho-D-ribosyl)imidazole-4-carboxylate from 5-amino-1-(5-phospho-D-ribosyl)imidazole (N5-CAIR route)
Step 1 of 2: 5-(carboxyamino)imidazole ribonucleotide synthase (EC 6.3.4.18). Genes: purK (KALB_7939, W5WL68)
  5-amino-1-(5-phospho-beta-D-ribosyl)imidazole + hydrogencarbonate + ATP = 5-carboxyamino-1-(5-phospho-D-ribosyl)imidazole + ADP + phosphate + 2 H(+) [RHEA:19317]
Step 2 of 2: 5-(carboxyamino)imidazole ribonucleotide mutase (EC 5.4.99.18). Genes: purE (KALB_7938, W5WKK6)
  5-carboxyamino-1-(5-phospho-D-ribosyl)imidazole + H(+) = 5-amino-1-(5-phospho-D-ribosyl)imidazole-4-carboxylate [RHEA:13193]

Sub-pathway: 5-amino-1-(5-phospho-D-ribosyl)imidazole-4-carboxamide from 5-amino-1-(5-phospho-D-ribosyl)imidazole-4-carboxylate
Step 1 of 2: phosphoribosylaminoimidazolesuccinocarboxamide synthase (EC 6.3.2.6). Genes: purC (KALB_8565, W5WMZ0)
  5-amino-1-(5-phospho-D-ribosyl)imidazole-4-carboxylate + L-aspartate + ATP = (2S)-2-[5-amino-1-(5-phospho-beta-D-ribosyl)imidazole-4-carboxamido]succinate + ADP + phosphate + 2 H(+) [RHEA:22628]
Step 2 of 2: adenylosuccinate lyase (EC 4.3.2.2). Genes: KALB_8571 (W5WM30)
  (2S)-2-[5-amino-1-(5-phospho-beta-D-ribosyl)imidazole-4-carboxamido]succinate = 5-amino-1-(5-phospho-beta-D-ribosyl)imidazole-4-carboxamide + fumarate [RHEA:23920]
  N(6)-(1,2-dicarboxyethyl)-AMP = fumarate + AMP [RHEA:16853]

Sub-pathway: IMP from 5-formamido-1-(5-phospho-D-ribosyl)imidazole-4-carboxamide
Step 1 of 1: IMP cyclohydrolase (EC 3.5.4.10); phosphoribosylaminoimidazolecarboxamide formyltransferase (EC 2.1.2.3). Genes: purH (KALB_8102, W5WTG9)
  IMP + H2O = 5-formamido-1-(5-phospho-D-ribosyl)imidazole-4-carboxamide [RHEA:18445]
  (6R)-10-formyltetrahydrofolate + 5-amino-1-(5-phospho-beta-D-ribosyl)imidazole-4-carboxamide = 5-formamido-1-(5-phospho-D-ribosyl)imidazole-4-carboxamide + (6S)-5,6,7,8-tetrahydrofolate [RHEA:22192]

Sub-pathway: N(1)-(5-phospho-D-ribosyl)glycinamide from 5-phospho-alpha-D-ribose 1-diphosphate
Step 1 of 2: amidophosphoribosyltransferase (EC 2.4.2.14). Genes: purF (KALB_8544, W5WM90)
  5-phospho-beta-D-ribosylamine + L-glutamate + diphosphate = 5-phospho-alpha-D-ribose 1-diphosphate + L-glutamine + H2O [RHEA:14905]
Step 2 of 2: phosphoribosylamine--glycine ligase (EC 6.3.4.13). Genes: purD (KALB_8585, W5WN08)
  5-phospho-beta-D-ribosylamine + glycine + ATP = N(1)-(5-phospho-beta-D-ribosyl)glycinamide + ADP + phosphate + H(+) [RHEA:17453]

Sub-pathway: formate from 10-formyl-5,6,7,8-tetrahydrofolate
Step 1 of 1: formyltetrahydrofolate deformylase (EC 3.5.1.10). Genes: purU (KALB_8392, W5WKL9)
  (6R)-10-formyltetrahydrofolate + H2O = (6S)-5,6,7,8-tetrahydrofolate + formate + H(+) [RHEA:19833]
